Organism: Shewanella bicestrii. Proteins placed by automatic annotation (unreviewed entries).

Sub-pathway: formate from pyruvate
Step 1 of 1: formate C-acetyltransferase (EC 2.3.1.54). Genes: pflB (CF168_12995, A0A220UNG7)
  formate + acetyl-CoA = pyruvate + CoA [RHEA:11844]

Pathway: pyruvate fermentation (fermentation) in Shewanella bicestrii.
